RNA processing > RNA 3'-end processing > mRNA polyadenylation > Cleavage and Polyadenylation Specificity Factor (CPSF) complex > component CPSF30/Yth1
Arabidopsis thaliana, MapMan bin assignment (PLAZA 5.0)

Identifier: 16.3.1.2.5
Parent bin: RNA processing > RNA 3'-end processing > mRNA polyadenylation > Cleavage and Polyadenylation Specificity Factor (CPSF) complex

Genes assigned to this bin (1):
- CPSF30 (cleavage and polyadenylation specificity factor 30)
